A KEGG organism pathway
Organism: Echinops telfairi (small Madagascar hedgehog) (Eukaryotes > Animals > Mammals > other Eutheria)
Genes are placed on KEGG's reference pathway by orthology. The organism may not use every step.

Interactions and regulation (reference wiring, genes placed by orthology):
Key: -> activation, -| inhibition, => induced expression, =| repressed expression, --- binding, -+- dissociation, ..> indirect effect, -/- lost interaction, ... state change.
CRB2/CRB1 --- CRB2/CRB1
CDH1 --- CDH1
PARD3 --- PARD6B/PARD6A/PARD6G
PARD6B/PARD6A/PARD6G --- PRKCZ/PRKCI
PATJ --- PALS1
PALS1 --- AMOT
AMOT --- YAP1/WWTR1
LIMD1/AJUBA -| SAV1; LATS1/LATS2
LATS1/LATS2 -| YAP1/WWTR1 (phosphorylation)
the complex of LLGL1/LLGL2 + SCRIB + DLG1 group (DLG1, DLG2, DLG3, DLG4, DLG5) -| YAP1/WWTR1 (indirect effect)
the complex of WWC1 + NF2 + FRMD1/FRMD6 -> STK3 (indirect effect)
STK3 -> LATS1/LATS2; MOB1A/MOB1B (phosphorylation)
BTRC/FBXW11 -| YAP1/WWTR1
CSNK1D/101639185 [CSNK1E] -| YAP1/WWTR1
the complex of YAP1/WWTR1 + TP73 => BBC3
the complex of YAP1/WWTR1 + TEAD2 group (TEAD2, TEAD1, TEAD4, TEAD3) => GLI2
TGFB1/TGFB2/TGFB3 -> TGFBR1/TGFBR2
TGFBR1/TGFBR2 -> SMAD2/SMAD3 (phosphorylation)
SMAD2/SMAD3 -> BMPR1A/BMPR1B/BMPR2; SMAD1 (phosphorylation)
SMAD2/SMAD3 --- SMAD4
BMPR1A/BMPR1B/BMPR2 -> SMAD1 (phosphorylation)
SMAD1 --- SMAD4
YAP1 -| TGFBR1/TGFBR2; SMAD2/SMAD3
RASSF6 -| STK3
RASSF1 -> STK3
PPP2CB group (PPP2CB, PPP2CA, PPP2R1B, PPP2R1A, PPP2R2B, PPP2R2A, PPP2R2C, PPP2R2D, 101644319 [PPP2C], 101647744 [PPP2R1]) -| STK3 (dephosphorylation)
PPP2CB group -> YAP1/WWTR1 (dephosphorylation)
the complex of PPP1CB group (PPP1CB, PPP1CA, PPP1CC, 101656573 [PPP1C]) + TP53BP2 -> YAP1/WWTR1 (dephosphorylation)
YAP1/WWTR1 => AREG; BIRC5; 123521010 [AFP]; ITGB2; FGF1
the complex of SMAD4 + YAP1/WWTR1 + SMAD2/SMAD3 => SERPINE1
BMP2 group (BMP2, BMP4, BMP5, BMP6, BMP7, GDF5, GDF6, AMH, 105978860 [BMP8], 115872746 [BMP8]) -> BMPR1A/BMPR1B/BMPR2
WNT1 group (WNT1, WNT2, WNT2B, WNT3A, WNT3, WNT4, WNT5B, WNT5A, WNT6, WNT7A, WNT7B, WNT8B, WNT8A, WNT9B, WNT9A, WNT10B, WNT10A, WNT11, WNT16) -> FZD7 group (FZD7, FZD1, FZD2, FZD3, FZD4, FZD5, FZD6, FZD9, FZD10)
FZD7 group -> DVL2/DVL1/DVL3
the complex of CSNK1D/101639185 [CSNK1E] + DVL2/DVL1/DVL3 -| GSK3B
GSK3B -| the complex of CTNNB1 + APC2/APC + AXIN1/AXIN2 (phosphorylation)
the complex of WWTR1 + YWHAQ group (YWHAQ, YWHAZ, YWHAB, YWHAE, YWHAH, YWHAG, 101652654 [YWHAB_Q_Z]) -| CSNK1D/101639185 [CSNK1E]
CTNNB1 -> TCF7 group (TCF7, TCF7L1, TCF7L2, LEF1)
the complex of SMAD1 + SMAD4 + YAP1 => ID1; ID2
the complex of TCF7 group + TEAD2 group + YAP1 => AXIN1/AXIN2; NKD2/NKD1; MYC; CCND1/CCND2/CCND3; SOX2; SNAI2; BIRC5 group (BIRC5, 101655890 [BIRC2_3], 101659133 [BIRC2_3], 115869468 [BIRC2_3])
101659333 [ACTB_G1] -> STK3 (indirect effect)
CTNNA1/CTNNA2 -> YWHAQ group
YWHAQ group --- YAP1/WWTR1

Genes:
WNT2 (101651785): protein Wnt-2 [K00182]
WNT2B (101660424): protein Wnt-2b isoform X2 [K00182]
WNT3A (101638407): protein Wnt-3a [K00312]
WNT3 (101653676): proto-oncogene Wnt-3 [K00312]
WNT4 (101647219): protein Wnt-4 [K00408]
WNT5B (101658376): protein Wnt-5b [K00444]
WNT5A (101663396): protein Wnt-5a isoform X1 [K00444]
WNT6 (101661610): protein Wnt-6 [K00445]
WNT7A (101651048): protein Wnt-7a [K00572]
WNT7B (101656448): protein Wnt-7b [K00572]
WNT8B (101637931): protein Wnt-8b [K00714]
WNT8A (101644829): protein Wnt-8a [K00714]
WNT9B (101653050): protein Wnt-9b [K01064]
WNT9A (101664591): protein Wnt-9a [K01064]
WNT10B (101648596): protein Wnt-10b [K01357]
WNT10A (101662542): protein Wnt-10a [K01357]
WNT11 (101642476): protein Wnt-11 [K01384]
WNT16 (101653677): protein Wnt-16 [K01558]
APC2 (101640142): adenomatous polyposis coli protein 2 isoform X4 [K02085]
APC (101656287): adenomatous polyposis coli protein isoform X3 [K02085]
CTNNB1 (101656388): catenin beta-1 [K02105]
AXIN1 (101647742): axin-1 [K02157]
FZD2 (101643509): frizzled-2 [K02235]
FZD3 (101664566): frizzled-3 [K02329]
DVL2 (101646191): segment polarity protein dishevelled homolog DVL-2 [K02353]
DVL1 (101652831): segment polarity protein dishevelled homolog DVL-1 isoform X2 [K02353]
DVL3 (101659671): segment polarity protein dishevelled homolog DVL-3 isoform X2 [K02353]
FZD4 (101657948): frizzled-4 [K02354]
FZD5 (101647407): frizzled-5 [K02375]
FZD6 (101639796): frizzled-6 isoform X1 [K02376]
FZD7 (101640257): frizzled-7 [K02432]
FZD1 (101643067): frizzled-1 [K02432]
TCF7 (101657040): transcription factor 7 isoform X2 [K02620]
FZD9 (101650133): frizzled-9 [K02842]
FZD10 (101652101): frizzled-10 [K02842]
GSK3B (101657537): glycogen synthase kinase-3 beta isoform X1 [K03083; EC 2.7.11.26]
WNT1 (101648285): proto-oncogene Wnt-1 [K03209]
NKD2 (101641888): protein naked cuticle homolog 2 [K03213]
NKD1 (101661628): protein naked cuticle homolog 1 [K03213]
BTRC (101644874): F-box/WD repeat-containing protein 1A [K03362]
FBXW11 (101660400): F-box/WD repeat-containing protein 11 isoform X3 [K03362]
PPP2R1B (101645417): serine/threonine-protein phosphatase 2A 65 kDa regulatory subunit A beta isoform [K03456]
101647744: LOW QUALITY PROTEIN: serine/threonine-protein phosphatase 2A 65 kDa regulatory subunit A alpha isoform-like [K03456]
PPP2R1A (101663474): serine/threonine-protein phosphatase 2A 65 kDa regulatory subunit A alpha isoform [K03456]
SERPINE1 (101651774): plasminogen activator inhibitor 1 [K03982]
PARD3 (101653959): partitioning defective 3 homolog [K04237]
PPP2R2B (101657966): serine/threonine-protein phosphatase 2A 55 kDa regulatory subunit B beta isoform isoform X1 [K04354]
PPP2R2A (101659001): serine/threonine-protein phosphatase 2A 55 kDa regulatory subunit B alpha isoform [K04354]
PPP2R2C (101662513): protein phosphatase 2, regulatory subunit B, gamma [K04354]
PPP2R2D (101662642): serine/threonine-protein phosphatase 2A 55 kDa regulatory subunit B delta isoform [K04354]
MYC (101649029): myc proto-oncogene protein isoform X3 [K04377]
PPP2CB (101644179): serine/threonine-protein phosphatase 2A catalytic subunit beta isoform [K04382; EC 3.1.3.16]
101644319: serine/threonine-protein phosphatase 2A catalytic subunit beta isoform-like [K04382; EC 3.1.3.16]
PPP2CA (101657344): serine/threonine-protein phosphatase 2A catalytic subunit alpha isoform [K04382; EC 3.1.3.16]
AXIN2 (101646063): axin-2 [K04385]
TGFBR2 (101660774): TGF-beta receptor type-2 [K04388; EC 2.7.11.30]
STK3 (101646100): serine/threonine-protein kinase 3 isoform X1 [K04412]
TCF7L1 (101655177): transcription factor 7-like 1 [K04490]
TCF7L2 (101657493): transcription factor 7-like 2 isoform X1 [K04491]
LEF1 (101645834): lymphoid enhancer-binding factor 1 [K04492]
SMAD2 (101642964): mothers against decapentaplegic homolog 2 isoform X1 [K04500]
SMAD4 (101648760): mothers against decapentaplegic homolog 4 [K04501]
CCND1 (101657154): G1/S-specific cyclin-D1 [K04503]
BMP4 (101653730): bone morphogenetic protein 4 [K04662]
BMP5 (101637996): bone morphogenetic protein 5 [K04663]
GDF5 (101660100): growth/differentiation factor 5 [K04664]
AMH (101640427): muellerian-inhibiting factor [K04665]
BMPR2 (101641503): bone morphogenetic protein receptor type-2 [K04671; EC 2.7.11.30]
BMPR1A (101653795): bone morphogenetic protein receptor type-1A [K04673; EC 2.7.11.30]
TGFBR1 (101652427): TGF-beta receptor type-1 [K04674; EC 2.7.11.30]
SMAD1 (101638391): mothers against decapentaplegic homolog 1 [K04676]
ID1 (101644197): DNA-binding protein inhibitor ID-1 [K04680]
CDH1 (101662126): cadherin-1 [K05689]
CTNNA1 (101641349): catenin alpha-1 [K05691]
CTNNA2 (101652450): catenin alpha-2 isoform X3 [K05691]
101659333: LOW QUALITY PROTEIN: actin, cytoplasmic 2-like [K05692]
SNAI2 (101657772): zinc finger protein SNAI2 [K05706]
PRKCI (101657098): protein kinase C iota type [K06069; EC 2.7.11.13]
PALS1 (101648622): protein PALS1 isoform X1 [K06091]
PATJ (101654562): inaD-like protein isoform X1 [K06092]
PARD6B (101643668): partitioning defective 6 homolog beta [K06093]
PARD6A (101663083): partitioning defective 6 homolog alpha isoform X2 [K06093]
PARD6G (101664515): partitioning defective 6 homolog gamma [K06093]
LLGL1 (101649540): lethal(2) giant larvae protein homolog 1 [K06094]
LLGL2 (101661647): LLGL scribble cell polarity complex component 2 isoform X1 [K06094]
PPP1CB (101638709): serine/threonine-protein phosphatase PP1-beta catalytic subunit [K06269; EC 3.1.3.16]
PPP1CA (101653184): serine/threonine-protein phosphatase PP1-alpha catalytic subunit [K06269; EC 3.1.3.16]
101656573: LOW QUALITY PROTEIN: serine/threonine-protein phosphatase PP1-gamma catalytic subunit-like [K06269; EC 3.1.3.16]
PPP1CC (101663948): serine/threonine-protein phosphatase PP1-gamma catalytic subunit isoform X1 [K06269; EC 3.1.3.16]
ITGB2 (101642606): integrin beta-2 [K06464]
YWHAE (101644365): 14-3-3 protein epsilon [K06630]
MOB1A (101640524): MOB kinase activator 1 [K06685]
MOB1B (101644244): MOB kinase activator 1 [K06685]
BIRC5 (115872347): LOW QUALITY PROTEIN: baculoviral IAP repeat-containing protein 5 [K08731]
LATS1 (101640665): serine/threonine-protein kinase LATS1 isoform X1 [K08791; EC 2.7.11.1]
LATS2 (101642929): serine/threonine-protein kinase LATS2 isoform X1 [K08791; EC 2.7.11.1]
CSNK1D (101644698): casein kinase I isoform X2 [K08959; EC 2.7.11.1]
101639185: casein kinase I isoform X1 [K08960; EC 2.7.11.1]
TEAD2 (101649207): transcriptional enhancer factor TEF-4 isoform X1 [K09448]
TEAD1 (101653805): transcriptional enhancer factor TEF-1 isoform X1 [K09448]
TEAD4 (101663741): transcriptional enhancer factor TEF-3 [K09448]
TEAD3 (101664106): transcriptional enhancer factor TEF-5 [K09448]
AREG (101649279): amphiregulin [K09782]
RASSF1 (101663982): ras association domain-containing protein 1 [K09850]
RASSF6 (101646780): Ras association domain-containing protein 6 [K09854]
BBC3 (101659338): bcl-2-binding component 3 [K10132]
TP73 (101647737): tumor protein p73 [K10148]
CCND2 (101657079): G1/S-specific cyclin-D2 [K10151]
CCND3 (101639447): G1/S-specific cyclin-D3 [K10152]
DLG4 (101645449): disks large homolog 4 isoform X7 [K11828]
DLG2 (101650983): disks large homolog 2 isoform X3 [K12075]
DLG1 (101656004): disks large homolog 1 isoform X1 [K12076]
TGFB1 (101650988): transforming growth factor beta-1 proprotein [K13375]
TGFB2 (101639819): transforming growth factor beta-2 proprotein isoform X2 [K13376]
TGFB3 (101642513): transforming growth factor beta-3 proprotein [K13377]
BMPR1B (101661401): bone morphogenetic protein receptor type-1B isoform X2 [K13578; EC 2.7.11.30]
101655890: baculoviral IAP repeat-containing protein 2/3 [K16060]
101659133: baculoviral IAP repeat-containing protein 2/3 [K16060]
115869468: baculoviral IAP repeat-containing protein 2/3 [K16060]
123521010: alpha-fetoprotein [K16144]
SCRIB (101658199): protein scribble homolog [K16175]
YWHAQ (101641454): 14-3-3 protein theta [K16197]
YWHAZ (101647575): 14-3-3 protein zeta/delta [K16197]
YWHAB (101650912): 14-3-3 protein beta/alpha [K16197]
101652654: 14-3-3 protein theta-like [K16197]
YWHAH (101644426): 14-3-3 protein eta [K16198]
YWHAG (101655441): 14-3-3 protein gamma [K16198]
BMP6 (101654643): bone morphogenetic protein 6 [K16620]
BMP7 (101653945): bone morphogenetic protein 7 [K16621]
105978860: bone morphogenetic protein 8 [K16622]
115872746: bone morphogenetic protein 8 [K16622]
CRB2 (101639501): protein crumbs [K16681]
CRB1 (101653632): protein crumbs [K16681]
LIMD1 (101652510): LIM domain-containing protein 1 [K16682]
AJUBA (101657986): LIM domain-containing protein ajuba [K16682]
NF2 (101647690): merlin [K16684]
WWC1 (101647472): protein KIBRA [K16685]
SAV1 (101648114): scaffold protein salvador [K16686]
YAP1 (101659756): transcriptional coactivator YAP1 [K16687]
SOX2 (101659850): transcription factor SOX-2 [K16796]
GLI2 (101651805): zinc finger protein GLI2 isoform X1 [K16798]
AMOT (101660479): angiomotin [K16819]
WWTR1 (101647755): WW domain-containing transcription regulator protein 1 [K16820]
FRMD1 (101661710): FERM domain-containing protein 1 [K16821]
FRMD6 (101649353): FERM domain-containing protein 6 [K16822]
TP53BP2 (101649255): apoptosis-stimulating of p53 protein 2 [K16823]
ID2 (101638941): DNA-binding protein inhibitor ID-2 [K17693]
FGF1 (101654974): fibroblast growth factor 1 [K18496]
PRKCZ (101661315): protein kinase C zeta type [K18952; EC 2.7.11.13]
GDF6 (101650492): growth/differentiation factor 6 [K20012]
DLG3 (101660119): disks large homolog 3 isoform X4 [K21098]
BMP2 (101648616): bone morphogenetic protein 2 [K21283]
SMAD3 (105979476): mothers against decapentaplegic homolog 3 [K23605]
DLG5 (101647826): discs large protein 5 [K24050]

Name of this pathway: Hippo signaling pathway - Echinops telfairi (small Madagascar hedgehog)
KEGG pathway etf04390
Class: Environmental Information Processing > Signal transduction
